Multi-process regulation > phosphatidylinositol and inositol phosphate system > biosynthesis > inositol phosphate kinase activities > inositol trisphosphate kinase (ITPK4)
Tarenaya hassleriana, MapMan bin assignment (PLAZA 5.0)

Identifier: 27.5.1.5.4
Parent bin: Multi-process regulation > phosphatidylinositol and inositol phosphate system > biosynthesis > inositol phosphate kinase activities

Genes assigned to this bin (1):
- THA.LOC104802347
